L-kynurenine degradation in Pedobacter miscanthi

Class: Amino-acid degradation. Proteins placed by automatic annotation (unreviewed entries).

Sub-pathway: L-alanine and anthranilate from L-kynurenine
Step 1 of 1: kynureninase (EC 3.7.1.3). Genes: kynU (DRW42_22670, A0A366KQ07)
  L-kynurenine + H2O = anthranilate + L-alanine + H(+) [RHEA:16813]
  3-hydroxy-L-kynurenine + H2O = 3-hydroxyanthranilate + L-alanine + H(+) [RHEA:25143]
